A KEGG organism pathway
Organism: Candidatus Hydrogenisulfobacillus filiaventi (Prokaryotes > Bacteria > Clostridia > Hydrogenisulfobacillus)
Projected from a reference pathway through KEGG orthologs, so not all of it need apply to this organism.

Reaction sequence 1:
1. Acetyl-CoA <=> Acetyl phosphate. Acetyl-CoA + Orthophosphate <=> CoA + Acetyl phosphate (R00230, EC 2.3.1.8). Catalysed by phosphate acetyltransferase: ptb (R50_2475).
2. Acetyl phosphate <=> Acetate. ATP + Acetate <=> ADP + Acetyl phosphate (R00315, EC 2.7.2.1). Catalysed by acetate kinase: ackA (R50_2476).

Further reactions:
- L-Glutamate => 2-Oxoglutarate. L-Glutamate + NAD+ + H2O <=> 2-Oxoglutarate + Ammonia + NADH + H+ (R00243, EC 1.4.1.2). Catalysed by glutamate dehydrogenase: gudB (R50_0919).
- L-Alanine <=> Pyruvate. L-Alanine + NAD+ + H2O <=> Pyruvate + Ammonia + NADH + H+ (R00396, EC 1.4.1.1). Catalysed by alanine dehydrogenase: ald (R50_1164).

Other genes on the map:
- R50_0893: protein of unknown function

Name of this pathway: Taurine and hypotaurine metabolism - Candidatus Hydrogenisulfobacillus filiaventi
KEGG pathway hfv00430
Class: Metabolism > Metabolism of other amino acids

Modules complete in this genome:
- Phosphate acetyltransferase-acetate kinase pathway, acetyl-CoA => acetate (M00579)
